EMBL GEMs Anaerocolumna jejuensis DSM 15929: Nucleotide Salvage Pathway
Organism: Anaerocolumna jejuensis DSM 15929
91 reactions and 56 genes.
The model file names no subsystems; reactions are grouped by the subsystem or pathway that their identifiers have in BiGG, VMH, KEGG or MetaCyc, so a group may be only a fragment of its pathway.

1. Adenosine deaminase, EC 3.5.4.4
   Adenosine + H+ + H2O → Inosine + Ammonium  (cytosol)
   Genes: WP_073279035.1

2. Inosine hydrolase, EC 3.2.2.8
   H2O + Inosine → Hypoxanthine + D-Ribose  (cytosol)
   Genes: WP_073277708.1

3. Hypoxanthine dehydrogenase, EC 1.17.1.4
   H2O + Hypoxanthine + NAD+ → H+ + NADH + Xanthine  (cytosol)

4. Purine-nucleoside phosphorylase (Xanthosine), EC 2.4.2.1
   Phosphate + Xanthosine ⇌ Alpha-D-Ribose 1-phosphate + Xanthine  (cytosol)
   Genes: WP_073274700.1

5. Purine-nucleoside phosphorylase (Adenosine), EC 2.4.2.1
   Adenosine + Phosphate ⇌ Adenine + Alpha-D-Ribose 1-phosphate  (cytosol)
   Genes: WP_073274700.1 or WP_073279966.1

6. Adenine deaminase, EC 3.5.4.2
   Adenine + H+ + H2O → Hypoxanthine + Ammonium  (cytosol)
   Genes: WP_073279198.1

7. Hypoxanthine phosphoribosyltransferase (Hypoxanthine), EC 2.4.2.8
   Hypoxanthine + 5-Phospho-alpha-D-ribose 1-diphosphate → IMP + Diphosphate  (cytosol)
   Genes: WP_073280132.1

8. Purine-nucleoside phosphorylase (Inosine), EC 2.4.2.15
   Inosine + Phosphate ⇌ Hypoxanthine + Alpha-D-Ribose 1-phosphate  (cytosol)
   Genes: WP_073274700.1

9. Purine-nucleoside phosphorylase (Deoxyinosine), EC 2.4.2.4
   Deoxyinosine + Phosphate ⇌ 2-Deoxy-D-ribose 1-phosphate + Hypoxanthine  (cytosol)
   Genes: WP_073274700.1

10. Deoxyuridine phosphorylase, EC 2.4.2.4
   Deoxyuridine + Phosphate ⇌ 2-Deoxy-D-ribose 1-phosphate + Uracil  (cytosol)
   Genes: WP_073274700.1 or WP_073279966.1

11. Purine-nucleoside phosphorylase (Deoxyadenosine), EC 2.4.2.1
   Deoxyadenosine + Phosphate ⇌ 2-Deoxy-D-ribose 1-phosphate + Adenine  (cytosol)
   Genes: WP_073274700.1 or WP_073279966.1

12. Purine-nucleoside phosphorylase (Deoxyguanosine), EC 2.4.2.4
   Deoxyguanosine + Phosphate ⇌ 2-Deoxy-D-ribose 1-phosphate + Guanine  (cytosol)
   Genes: WP_073274700.1

13. Guanine phosphoribosyltransferase, EC 2.4.2.8
   Guanine + 5-Phospho-alpha-D-ribose 1-diphosphate → GMP + Diphosphate  (cytosol)
   Genes: WP_073275730.1 or WP_073280132.1

14. Guanylate kinase (GMP:ATP), EC 2.7.4.8
   ATP + GMP ⇌ ADP + GDP  (cytosol)
   Genes: WP_073275934.1

15. Purine-nucleoside phosphorylase (Guanosine), EC 2.4.2.15
   Guanosine + Phosphate ⇌ Guanine + Alpha-D-Ribose 1-phosphate  (cytosol)
   Genes: WP_073274700.1

16. Pyrimidine-nucleoside phosphorylase (uracil), EC 2.4.2.3
   Phosphate + Uridine ⇌ Alpha-D-Ribose 1-phosphate + Uracil  (cytosol)
   Genes: WP_073276420.1

17. Dihydrouracil dehydrogenase (NAD), EC 1.3.1.1
   5,6-dihydrouracil + NAD+ ⇌ H+ + NADH + Uracil  (cytosol)
   Genes: WP_073278140.1 and WP_073279916.1

18. Uracil phosphoribosyltransferase, EC 2.4.2.9
   5-Phospho-alpha-D-ribose 1-diphosphate + Uracil → Diphosphate + UMP  (cytosol)
   Genes: WP_073275755.1

19. 5'-nucleotidase (UMP), EC 3.1.3.5
   H2O + UMP → Phosphate + Uridine  (cytosol)
   Genes: WP_073279057.1 or WP_084123838.1

20. Uridine kinase  ATPUridine, EC 2.7.1.48
   ATP + Uridine → ADP + H+ + UMP  (cytosol)
   Genes: WP_073276471.1 or WP_073277499.1

21. UMP kinase, EC 2.7.4.4
   ATP + UMP ⇌ ADP + UDP  (cytosol)
   Genes: WP_073272271.1 or WP_073274274.1 or WP_073276023.1

22. Uridine kinase (GTP:Uridine), EC 2.7.1.48
   GTP + Uridine → GDP + H+ + UMP  (cytosol)
   Genes: WP_073276471.1 or WP_073277499.1

23. Adenine phosphoribosyltransferase, EC 2.4.2.8
   Adenine + 5-Phospho-alpha-D-ribose 1-diphosphate → AMP + Diphosphate  (cytosol)
   Genes: WP_073275730.1

24. Xanthine phosphoribosyltransferase, EC 2.4.2.8
   5-Phospho-alpha-D-ribose 1-diphosphate + Xanthine → Diphosphate + Xanthosine 5'-phosphate  (cytosol)
   Genes: WP_073279390.1

25. Adenylate kinase, EC 2.7.4.3
   AMP + ATP ⇌ 2 ADP  (cytosol)
   Genes: WP_073278629.1

26. Adentylate kinase (GTP), EC 2.7.4.4
   AMP + GTP ⇌ ADP + GDP  (cytosol)
   Genes: WP_073278629.1

27. Adenylate cyclase, EC 4.6.1.1
   ATP → CAMP + Diphosphate  (cytosol)
   Genes: WP_073278712.1 or WP_073279130.1

28. 3',5'-cyclic-nucleotide phosphodiesterase, EC 3.1.4.53
   CAMP + H2O → AMP + H+  (cytosol)
   Genes: WP_073273326.1

29. Adenosine kinase, EC 2.7.1.74
   Adenosine + ATP → ADP + AMP + H+  (cytosol)
   Genes: WP_073278629.1

30. Ap4A synthetase, EC 2.7.7
   2 ATP + H+ → P1,P4-Bis(5'-adenosyl) tetraphosphate + Diphosphate  (cytosol)
   Genes: WP_073279030.1

31. Ap4A hydrolase, EC 3.6.1.41
   P1,P4-Bis(5'-adenosyl) tetraphosphate + H2O → 2 ADP + 2 H+  (cytosol)

32. ATP amine hydrolysis (spontaneous), EC 3.5.4.18
   ATP + H+ + H2O → ITP + Ammonium  (cytosol)
   Genes: none (spontaneous)

33. Adentylate kinase (ITP)
   AMP + ITP ⇌ ADP + IDP  (cytosol)
   Genes: WP_073278629.1

34. Nucleoside-triphosphatase (ITP), EC 3.6.1.5
   H2O + ITP → H+ + IDP + Phosphate  (cytosol)
   Genes: WP_073274116.1

35. Nucleoside triphosphate pyrophosphorylase (itp), EC 3.6.1.8
   H2O + ITP → H+ + IMP + Diphosphate  (cytosol)
   Genes: WP_073276254.1 or WP_073280427.1

36. Cytosine deaminase, EC 3.5.4.1
   Cytosine + H+ + H2O → Ammonium + Uracil  (cytosol)
   Genes: WP_073276779.1

37. Cytidylate kinase (CMP), EC 2.7.4.25
   ATP + CMP ⇌ ADP + CDP  (cytosol)
   Genes: WP_073272271.1 or WP_073276023.1

38. Ribonucleoside-diphosphate reductase (CDP), EC 1.17.4.1
   CDP + Reduced thioredoxin → DCDP + H2O + Oxidized thioredoxin  (cytosol)
   Genes: WP_073275875.1 or (WP_073276983.1 and WP_073276985.1)

39. Cytidylate kinase (dCMP), EC 2.7.4.25
   ATP + DCMP ⇌ ADP + DCDP  (cytosol)
   Genes: WP_073272271.1 or WP_073276023.1

40. Diguanylate cyclase
   2 GTP → 2 Diphosphate + Cyclic diguanosine monophosphate  (cytosol)
   Genes: WP_073272650.1 or WP_073274424.1 or WP_073274636.1 or WP_073274735.1 or WP_073276457.1 or WP_073277544.1 or WP_073278040.1 or WP_073280319.1 or WP_084124110.1

41. GTP amine hydrolysis (spontaneous)
   GTP + H+ + H2O → Ammonium + XTP  (cytosol)
   Genes: none (spontaneous)

42. Nucleoside triphosphate pyrophosphorylase (xtp), EC 3.6.1.66
   H2O + XTP → H+ + Diphosphate + Xanthosine 5'-phosphate  (cytosol)
   Genes: WP_073280427.1

43. Guanylate cyclase, EC 4.6.1.2
   GTP → 3',5'-Cyclic GMP + Diphosphate  (cytosol)
   Genes: WP_073278712.1

44. 3',5'-cyclic-nucleotide phosphodiesterase, EC 3.1.4.35
   3',5'-Cyclic GMP + H2O → GMP + H+  (cytosol)
   Genes: WP_073273326.1

45. Linear diguanylate phosphodiesterase
   H2O + 5-Phosphoguanylyl(3->5)guanosine → 2 GMP + H+  (cytosol)

46. Nicotinate-nucleotide adenylyltransferase, EC 2.7.7.18
   ATP + H+ + Nicotinate D-ribonucleotide ⇌ Deamino-NAD+ + Diphosphate  (cytosol)
   Genes: WP_073271950.1

47. 5'-nucleotidase (CMP), EC 3.1.3.91
   CMP + H2O → Cytidine + Phosphate  (cytosol)

48. Cytidine deaminase, EC 3.5.4.5
   Cytidine + H+ + H2O → Ammonium + Uridine  (cytosol)
   Genes: WP_073279460.1

49. ATP:cytidine 5'-phosphotransferase, EC 2.7.1.48
   ATP + Cytidine → ADP + CMP + H+  (cytosol)
   Genes: WP_073276471.1

50. Cytidine kinase (GTP), EC 2.7.1.48
   Cytidine + GTP → CMP + GDP + H+  (cytosol)
   Genes: WP_073276471.1 or WP_073277499.1

51. Nucleoside-triphosphatase (GTP), EC 3.6.5.6
   GTP + H2O → GDP + H+ + Phosphate  (cytosol)
   Genes: WP_073274116.1

52. Nucleoside-triphosphatase (CTP), EC 3.6.1.5
   CTP + H2O → CDP + H+ + Phosphate  (cytosol)
   Genes: WP_073274116.1

53. Nucleoside triphosphate pyrophosphorylase (gtp), EC 3.6.1.8
   GTP + H2O → GMP + H+ + Diphosphate  (cytosol)
   Genes: WP_073276254.1 or WP_084124216.1

54. Nucleoside triphosphate pyrophosphorylase (ctp), EC 3.6.1.8
   CTP + H2O → CMP + H+ + Diphosphate  (cytosol)
   Genes: WP_073276254.1 or WP_084124216.1

55. Nucleoside triphosphate pyrophosphorylase (atp), EC 3.6.1.8
   ATP + H2O → AMP + H+ + Diphosphate  (cytosol)
   Genes: WP_073276254.1

56. Nucleoside triphosphate tripolyhydrolase
   GTP + H2O → Guanosine + Inorganic triphosphate  (cytosol)
   Genes: WP_073280273.1

57. Pyruvate kinase(2), EC 2.7.1.40
   H+ + Phosphoenolpyruvate + UDP → Pyruvate + UTP  (cytosol)

58. Nucleoside triphosphate pyrophosphorylase (utp), EC 3.6.1.8
   H2O + UTP → H+ + Diphosphate + UMP  (cytosol)
   Genes: WP_073276254.1

59. Ribonucleoside triphosphate reductase  UTP, EC 1.17.4.2
   Reduced thioredoxin + UTP → DUTP + H2O + Oxidized thioredoxin  (cytosol)
   Genes: WP_073275976.1 or WP_073276449.1 or WP_073277239.1

60. DUTP diphosphatase, EC 3.6.1.23
   DUTP + H2O → DUMP + H+ + Diphosphate  (cytosol)
   Genes: WP_073276254.1 or WP_073278838.1 or WP_084124216.1

61. 5'-nucleotidase (dUMP), EC 3.1.3.89
   DUMP + H2O → Deoxyuridine + Phosphate  (cytosol)
   Genes: WP_073278992.1 or WP_073279057.1 or WP_084123838.1

62. Deoxyuridine kinase (ATP:Deoxyuridine), EC 2.7.1.21
   ATP + Deoxyuridine → ADP + DUMP + H+  (cytosol)
   Genes: WP_073272639.1

63. Thymidylate synthase, EC 2.1.1.45
   DUMP + 5,10-Methylenetetrahydrofolate → 7,8-Dihydrofolate + DTMP  (cytosol)
   Genes: WP_073275158.1 or WP_073276844.1

64. DTMP kinase, EC 2.7.4.9
   ATP + DTMP ⇌ ADP + DTDP  (cytosol)

65. Nucleoside-diphosphate kinase (ATP:dTDP), EC 2.7.4.6
   ATP + DTDP ⇌ ADP + DTTP  (cytosol)

66. Nucleoside triphosphate pyrophosphorylase (dttp), EC 3.6.1.19
   DTTP + H2O → DTMP + H+ + Diphosphate  (cytosol)
   Genes: WP_073276254.1 or WP_084124216.1

67. 5'-nucleotidase (dTMP), EC 3.1.3.89
   DTMP + H2O → Phosphate + Thymidine  (cytosol)
   Genes: WP_073278992.1 or WP_073279057.1 or WP_084123838.1

68. Thymidine kinase (ATP:thymidine), EC 2.7.1.21
   ATP + Thymidine → ADP + DTMP + H+  (cytosol)
   Genes: WP_073272639.1

69. Uridylate kinase (dUMP), EC 2.7.4.9
   ATP + DUMP ⇌ ADP + DUDP  (cytosol)
   Genes: WP_073272271.1 or WP_073274274.1

70. Ribonucleoside-diphosphate reductase (ADP), EC 1.17.4.1
   ADP + Reduced thioredoxin → DADP + H2O + Oxidized thioredoxin  (cytosol)
   Genes: WP_073275875.1 or (WP_073276983.1 and WP_073276985.1)

71. Deoxyadenylate kinase, EC 2.7.4.3
   ATP + DAMP ⇌ ADP + DADP  (cytosol)
   Genes: WP_073272414.1 or WP_073278629.1

72. Ribonucleoside-diphosphate reductase (GDP), EC 1.17.4.1
   GDP + Reduced thioredoxin → DGDP + H2O + Oxidized thioredoxin  (cytosol)
   Genes: WP_073275875.1 or (WP_073276983.1 and WP_073276985.1)

73. Deoxyguanylate kinase (dGMP:ATP), EC 2.7.4.8
   ATP + DGMP ⇌ ADP + DGDP  (cytosol)
   Genes: WP_073275934.1

74. Ribonucleoside-diphosphate reductase (UDP), EC 1.17.4.1
   Reduced thioredoxin + UDP → DUDP + H2O + Oxidized thioredoxin  (cytosol)
   Genes: WP_073275875.1 or (WP_073276983.1 and WP_073276985.1)

75. Ribonucleoside triphosphate reductase  ATP, EC 1.17.4.2
   ATP + Reduced thioredoxin → DATP + H2O + Oxidized thioredoxin  (cytosol)
   Genes: WP_073275976.1 or WP_073276449.1 or WP_073277239.1

76. DATP amine hydrolysis (spontaneous)
   DATP + H+ + H2O → DITP + Ammonium  (cytosol)
   Genes: none (spontaneous)

77. Nucleoside triphosphate pyrophosphorylase (ditp), EC 3.6.1.66
   DITP + H2O → DIMP + H+ + Diphosphate  (cytosol)
   Genes: WP_073276254.1 or WP_073280427.1

78. 5'-nucleotidase (dIMP)
   DIMP + H2O → Deoxyinosine + Phosphate  (cytosol)
   Genes: WP_073278992.1

79. Nucleoside triphosphate pyrophosphorylase (datp), EC 3.6.1.19
   DATP + H2O → DAMP + H+ + Diphosphate  (cytosol)
   Genes: WP_073276254.1

80. 5'-nucleotidase (dAMP), EC 3.1.3.89
   DAMP + H2O → Deoxyadenosine + Phosphate  (cytosol)
   Genes: WP_073278992.1

81. Deoxyadenosine deaminase, EC 3.5.4.4
   Deoxyadenosine + H+ + H2O → Deoxyinosine + Ammonium  (cytosol)
   Genes: WP_073279035.1

82. Ribonucleoside triphosphate reductase  GTP, EC 1.17.4.2
   GTP + Reduced thioredoxin → DGTP + H2O + Oxidized thioredoxin  (cytosol)
   Genes: WP_073275976.1 or WP_073276449.1 or WP_073277239.1

83. Nucleoside triphosphate pyrophosphorylase (dgtp), EC 3.6.1.19
   DGTP + H2O → DGMP + H+ + Diphosphate  (cytosol)
   Genes: WP_073276254.1 or WP_084124216.1

84. 5'-nucleotidase (dGMP), EC 3.1.3.89
   DGMP + H2O → Deoxyguanosine + Phosphate  (cytosol)
   Genes: WP_073278992.1

85. Nucleoside triphosphate tripolyhydrolase, EC 3.1.5.1
   DGTP + H2O → Deoxyguanosine + Inorganic triphosphate  (cytosol)
   Genes: WP_073277507.1 or WP_073280273.1

86. Ribonucleoside triphosphate reductase  CTP, EC 1.17.4.2
   CTP + Reduced thioredoxin → DCTP + H2O + Oxidized thioredoxin  (cytosol)
   Genes: WP_073275976.1 or WP_073276449.1 or WP_073277239.1

87. DCTP deaminase, EC 3.5.4.13
   DCTP + H+ + H2O → DUTP + Ammonium  (cytosol)
   Genes: WP_073279193.1

88. Nucleoside triphosphate pyrophosphorylase (dctp), EC 3.6.1.65
   DCTP + H2O → DCMP + H+ + Diphosphate  (cytosol)
   Genes: WP_073276254.1 or WP_084124216.1

89. 5'-nucleotidase (dCMP), EC 3.1.3.89
   DCMP + H2O → Deoxycytidine + Phosphate  (cytosol)
   Genes: WP_073278992.1

90. Deoxycytidine deaminase, EC 3.5.4.5
   Deoxycytidine + H+ + H2O → Deoxyuridine + Ammonium  (cytosol)
   Genes: WP_073279460.1

91. Xanthosine hydrolase, EC 3.2.2.1
   H2O + Xanthosine → D-Ribose + Xanthine  (cytosol)
   Genes: WP_073277708.1